Cav2
Organism: Rattus norvegicus (translated from human by orthology)
Identifier: A0A0A0MXU8

Regulation collected from pathway and interaction resources:
1. Src (Proto-oncogene tyrosine-protein kinase Src) inhibits (majority of sources) or activates Cav2 [BEL-Large-Corpus, CancerCellMap, Cui2007, HPRD, HPRD-phos, NetPath, PhosphoPoint, PhosphoSite, SIGNOR, Sparser, Wang, dbPTM, iPTMnet, phosphoELM; PMID 15504032, 12091389, 18669648, 20068231, 18081315, 20455999, 22819829, 15212693, 23826261, 17081983]
2. A0A8I6G4B8 activates Cav2 [REACH, Sparser, Wang; PMID 19778377, 20455999, 22229094, 25667086]
3. Ins1 (Insulin-1) activates Cav2 [REACH, Sparser, Wang; PMID 19778377, 20455999, 22229094, 25667086]
4. A6I4M1 activates Cav2 [CancerCellMap, Cui2007, HPRD, NetPath, SignaLink3, Wang; PMID 15504032, 12091389, 23331499]
5. Csnk2a1 (Casein kinase II subunit alpha) activates Cav2 [HPRD, PhosphoSite, SIGNOR, iPTMnet, phosphoELM; PMID 12743374, 16527823]
6. Signalling regulators without a cited paper, each activates Cav2: Pofut1 [Cui2007, Wang]; Prnp [KEGG-MEDICUS]
7. Esr1 induces transcription of Cav2 [DoRothEA-A, GEREDB, HTRIdb, PAZAR, RegNetwork, TRED, DoRothEA confidence A; PMID 12138116, 12711000, 18414489]
8. A0A0G2JSI8 regulates transcription of Cav2 [HTRIdb; PMID 20610535]
9. Binding partners, no direction known: A6IRA0 [HPRD, SPIKE; PMID 16169070]; Cav1 [BioGRID, HINT, HPRD, IntAct, SPIKE; PMID 12414992, 18081315, 10212252, 24013648, 33961781, 9361015, 16189514]; Egfr [HINT, HPRD, InnateDB, IntAct, Lit-BM-17, SPIKE; PMID 15273741, 16799092, 24658140, 25402006, 31980649, 17145710]; Flot2 [HPRD, SPIKE; PMID 10212252, 16189514]; Nck1 [CancerCellMap, Cui2007, HPRD, NetPath, SPIKE, Wang; PMID 15504032, 12091389, 16189514]